L-proline degradation into L-glutamate in Cryomorpha ignava

Class: Amino-acid degradation. Proteins placed by automatic annotation (unreviewed entries).

Sub-pathway: L-glutamate from L-proline
Step 2 of 2: L-glutamate gamma-semialdehyde dehydrogenase (EC 1.2.1.88). Genes: pruA (G3O08_19000, A0A7K3WY56)
  L-glutamate 5-semialdehyde + NAD(+) + H2O = L-glutamate + NADH + 2 H(+) [RHEA:30235]
